Glyoxylate Metabolism in Sinorhizobium meliloti 1021
Subsystem of EMBL GEMs Sinorhizobium meliloti 1021, a genome-scale metabolic model of Sinorhizobium meliloti 1021. It holds 3 reactions and 5 genes.
The model file names no subsystems; reactions are grouped by the subsystem or pathway that their identifiers have in BiGG, VMH, KEGG or MetaCyc, so a group may be only a fragment of its pathway.

- 2 Glyoxylate + H+ => 2-Hydroxy-3-oxopropanoate + CO2 in the cytosol. Glyoxalate carboligase (EC 4.1.1.47), encoded by NP_437928.1.
- Glyoxylate + H+ + Nicotinamide adenine dinucleotide - reduced => Glycolate + Nicotinamide adenine dinucleotide in the cytosol. Glycolate dehydrogenase (NAD) (EC 1.1.1.79), encoded by NP_386429.1 or NP_386583.1 or NP_436259.2 or NP_436410.1.
- Glyoxylate + H+ + Nicotinamide adenine dinucleotide phosphate - reduced => Glycolate + Nicotinamide adenine dinucleotide phosphate in the cytosol. Glycolate dehydrogenase (NADP) (EC 1.1.1.79), encoded by NP_386583.1 or NP_436259.2 or NP_436410.1.

Genes: NP_437928.1, NP_386429.1, NP_386583.1, NP_436259.2, NP_436410.1